Gluconeogenesis in Deinococcus cavernae

Class: Carbohydrate biosynthesis. Proteins placed by automatic annotation (unreviewed entries).

Member: pyruvate, water dikinase (EC 2.7.9.2). Genes: ppsA (D3875_18910, A0A418VB10)
  pyruvate + ATP + H2O = phosphoenolpyruvate + AMP + phosphate + 2 H(+) [RHEA:11364]
Member: glucose-6-phosphate isomerase (EC 5.3.1.9). Genes: pgi (D3875_18215, A0A418VAV0)
  alpha-D-glucose 6-phosphate = beta-D-fructose 6-phosphate [RHEA:11816]
Member: triose-phosphate isomerase (EC 5.3.1.1). Genes: tpiA (D3875_05170, A0A418V4P0)
  D-glyceraldehyde 3-phosphate = dihydroxyacetone phosphate [RHEA:18585]
Member: phosphoenolpyruvate carboxykinase (ATP) (EC 4.1.1.49). Genes: pckA (D3875_06930, A0A418V5K9)
  oxaloacetate + ATP = phosphoenolpyruvate + ADP + CO2 [RHEA:18617]
